Organism: Lentibacillus amyloliquefaciens LAM0015, genome GCF_001307805.1 (Bacilli); 5 of 8 orthologous groups of one pathway present.

- UbiE, Ubiquinone/menaquinone biosynthesis C-methylase UbiE/MenG (COG2226): AOX59_RS00735 (WP_068440422.1, 189 aa), AOX59_RS04680 (WP_068442548.1, 235 aa), AOX59_RS11665 (WP_068445733.1, 229 aa), AOX59_RS12175 (WP_068445918.1, 202 aa)
- CypX, Cytochrome P450 (COG2124; EC 1.14.14.46): AOX59_RS12285 (WP_068445954.1, 414 aa)
  a C2-C8-saturated long-chain fatty acyl-[ACP] + 2 reduced [flavodoxin] + 3 O2 = 6-carboxyhexanoyl-[ACP] + a fatty aldehyde + 2 oxidized [flavodoxin] + 3 H2O + 3 H(+)
- BioF, 7-keto-8-aminopelargonate synthetase (COG0156; EC 2.3.1.47): AOX59_RS15175 (WP_068446745.1, 396 aa)
  6-carboxyhexanoyl-[ACP] + L-alanine + H(+) = (8S)-8-amino-7-oxononanoate + holo-[ACP] + CO2
- BioA, Adenosylmethionine-8-amino-7-oxononanoate aminotransferase (COG0161; EC 2.6.1.62): AOX59_RS16675 (WP_237049299.1, 455 aa), AOX59_RS17205 (WP_068447374.1, 451 aa), AOX59_RS17380 (WP_068447430.1, 452 aa)
  (8S)-8-amino-7-oxononanoate + S-adenosyl-L-methionine = S-adenosyl-4-methylsulfanyl-2-oxobutanoate + (7R,8S)-7,8-diammoniononanoate
- BirA2, Biotin-protein ligase (COG0340; EC 6.3.4.15): AOX59_RS04565 (WP_068442477.1, 329 aa)
  biotin + L-lysyl-[protein] + ATP = N(6)-biotinyl-L-lysyl-[protein] + AMP + diphosphate + H(+)
Not found in this genome: BioW (COG1424), BioD (COG0132), BioB (COG0502)

Pathway or system: Biotin biosynthesis.
